Glycerophospholipid metabolism in Providencia alcalifaciens Dmel2 (part 1 of 2)
Subsystem of AGORA2 Providencia alcalifaciens Dmel2, a genome-scale metabolic model of Providencia alcalifaciens Dmel2, version 2.01. It holds 203 reactions and 69 genes.
Reactions are grouped by the subsystem they have in other AGORA2 strains.

1. 14-methyl-hexa-decanoyl-ACP[acyl-carrier-protein] transferase, EC 2.3.1.180
   14-methyl-hexa-decanoyl-ACP + CoA ⇌ acyl carrier protein + fa12coa,Anteiso-C17:0 CoA Anteisoheptadecanoyl-CoA  (cytoplasm)
   Genes: WP_006661429.1 or OO9_RS03370
   MetaNetX MNXR53361

2. 2-methylbutanoyl-CoA[acyl-carrier-protein] transferase, EC 2.3.1.180
   2-methylbutanoyl-CoA(4-) + acyl carrier protein ⇌ 2-methylbutanoyl-ACP,2-methylbutyryl-ACP + CoA  (cytoplasm)
   Genes: OO9_RS03370 or WP_006661429.1
   MetaNetX MNXR53357

3. 12-methyl-tetra-decanoyl-ACP[acyl-carrier-protein] transferase, EC 2.3.1.180
   12-methyl-tetra-decanoyl-ACP + CoA ⇌ acyl carrier protein + fa4coa,Anteiso-C15:0 CoA Anteisopentadecanoyl-CoA  (cytoplasm)
   Genes: OO9_RS03370 or WP_006661429.1
   MetaNetX MNXR53360

4. 2-methylpropionyl-CoA[acyl-carrier-protein] transferase, EC 2.3.1.180
   acyl carrier protein + isobutyryl-CoA(4-) ⇌ 2-methylpropionyl-ACP,isobutyryl-ACP + CoA  (cytoplasm)
   Genes: WP_006661429.1 or OO9_RS03370
   MetaNetX MNXR53359

5. 14-methyl-pentadecanoyl-ACP[acyl-carrier-protein] transferase, EC 2.3.1.180
   14-methyl-pentadecanoyl-ACP + CoA ⇌ acyl carrier protein + fa6coa,Iso-C16:0 CoA Isohexadecanoyl-CoA  (cytoplasm)
   Genes: OO9_RS03370 or WP_006661429.1
   MetaNetX MNXR53365

6. 15-methyl-hexa-decanoyl-ACP[acyl-carrier-protein] transferase, EC 2.3.1.180
   15-methyl-hexa-decanoyl-ACP + CoA ⇌ acyl carrier protein + fa11coa, Iso-C17:0 CoA Isoheptadecanoyl-CoA  (cytoplasm)
   Genes: WP_006661429.1 or OO9_RS03370
   MetaNetX MNXR53363

7. 13-methyl-tetra-decanoyl-ACP[acyl-carrier-protein] transferase, EC 2.3.1.180
   13-methyl-tetra-decanoyl-ACP + CoA ⇌ acyl carrier protein + fa3coa,Iso-C15:0 CoA Isopentadecanoyl-CoA  (cytoplasm)
   Genes: OO9_RS03370 or WP_006661429.1
   MetaNetX MNXR53362

8. 12-methyl-tridecanoyl-ACP[acyl-carrier-protein] transferase, EC 2.3.1.180
   12-methyl-tridecanoyl-ACP + CoA ⇌ acyl carrier protein + fa1coa,Iso-C14:0 CoA Isotetradecanoyl-CoA  (cytoplasm)
   Genes: WP_006661429.1 or OO9_RS03370
   MetaNetX MNXR53364

9. 3-methylbutanoyl-CoA[acyl-carrier-protein] transferase, EC 2.3.1.180
   acyl carrier protein + Isovaleryl-CoA ⇌ 3-methylbutanoyl-ACP,isovaleryl-ACP + CoA  (cytoplasm)
   Genes: OO9_RS03370 or WP_006661429.1
   MetaNetX MNXR53358

10. hexadecanoyl-ACP[acyl-carrier-protein] transferase, EC 2.3.1.180
   CoA + Palmitoyl-ACP (n-C16:0ACP) ⇌ acyl carrier protein + Palmitoyl-CoA (n-C16:0CoA)  (cytoplasm)
   Genes: WP_006661429.1 or OO9_RS03370
   MetaNetX MNXR78083

11. stearyl-ACP[acyl-carrier-protein] transferase, EC 2.3.1.180
   CoA + Octadecanoyl-ACP (n-C18:0ACP) ⇌ acyl carrier protein + Stearoyl-CoA (n-C18:0CoA)  (cytoplasm)
   Genes: OO9_RS03370 or WP_006661429.1
   MetaNetX MNXR53368

12. tetradecanoyl-ACP[acyl-carrier-protein] transferase, EC 2.3.1.180
   CoA + Myristoyl-ACP (n-C14:0ACP) ⇌ acyl carrier protein + Tetradecanoyl-CoA (n-C14:0CoA)  (cytoplasm)
   Genes: WP_006661429.1 or OO9_RS03370
   MetaNetX MNXR53366

13. myristoyl-1-acylglycerol-3-phosphate O-acyltransferase, EC 2.3.1.51
   1-tetradecanoyl-sn-glycerol 3-phosphate + Tetradecanoyl-CoA (n-C14:0CoA) → CoA + 1,2-ditetradecanoyl-sn-glycerol 3-phosphate  (cytoplasm)
   Genes: OO9_RS16810 or OO9_RS14875 or CO695_RS08090 or CO695_RS05095
   MetaNetX MNXR94333

14. CDP-diacylglycerol synthetase (n-C14:0), EC 2.7.7.41
   CTP + H+ + 1,2-ditetradecanoyl-sn-glycerol 3-phosphate → CDP-1,2-ditetradecanoylglycerol + Diphosphate  (cytoplasm)
   Genes: OO9_RS15180 or WP_036973001.1 or WP_006663195.1 or sulA or OO9_RS16805
   MetaNetX MNXR82152

15. CDP-Diacylglycerol pyrophostatase (n-C14:0), EC 3.6.1.26
   CDP-1,2-ditetradecanoylglycerol + H2O → CMP + 2 H+ + 1,2-ditetradecanoyl-sn-glycerol 3-phosphate  (cytoplasm)
   Genes: OO9_RS10520
   MetaNetX MNXR81884

16. Phosphatidylglycerol synthase (n-C14:0), EC 2.7.8.5
   CDP-1,2-ditetradecanoylglycerol + Glycerol 3-phosphate → CMP + H+ + Phosphatidylglycerophosphate (ditetradecanoyl, n-C14:0)  (cytoplasm)
   Genes: pgsA or OO9_RS07335 or OO9_RS06200
   MetaNetX MNXR69693

17. phosphatidylglycerol phosphate phosphatase (n-C14:0), EC 3.1.3.27
   H2O + Phosphatidylglycerophosphate (ditetradecanoyl, n-C14:0) → Phosphatidylglycerol (ditetradecanoyl, n-C14:0) + phosphate  (cytoplasm)
   Genes: WP_071524959.1 or OO9_RS13305 or OO9_RS05110
   MetaNetX MNXR94243

18. myristoyl-cardiolipin synthase, EC 2.7.8.-
   2 Phosphatidylglycerol (ditetradecanoyl, n-C14:0) ⇌ cardiolipin (tetratetradecanoyl, n-C14:0) + Glycerol  (cytoplasm)
   Genes: OO9_RS04965
   MetaNetX MNXR94338

19. palmitoyl-cardiolipin synthase, EC 2.7.8.-
   2 Phosphatidylglycerol (dihexadecanoyl, n-C16:0) ⇌ cardiolipin (tetrahexadecanoyl, n-C16:0) + Glycerol  (cytoplasm)
   Genes: OO9_RS04965
   MetaNetX MNXR80553

20. stearoyl-cardiolipin synthase, EC 2.7.8.-
   2 Phosphatidylglycerol (dioctadecanoyl, n-C18:0) ⇌ cardiolipin (tetraoctadecanoyl, n-C18:0) + Glycerol  (cytoplasm)
   Genes: OO9_RS04965
   MetaNetX MNXR80555

21. anteisopentadecanoyl-cardiolipin synthase, EC 2.7.8.-
   2 Phosphatidylglycerol (12-methyl-tetradecanoyl, anteiso-C15) ⇌ cardiolipin (12-methyl-tetradecanoyl, anteiso-C15) + Glycerol  (cytoplasm)
   Genes: OO9_RS04965
   MetaNetX MNXR80560

22. anteisoheptadecanoyl-cardiolipin synthase, EC 2.7.8.-
   2 Phosphatidylglycerol (14-methyl-hexadecanoyl, anteiso-C17) ⇌ cardiolipin (14-methyl-hexadecanoyl, anteiso-C17) + Glycerol  (cytoplasm)
   Genes: OO9_RS04965
   MetaNetX MNXR80557

23. isotetradecanoyl-cardiolipin synthase, EC 2.7.8.-
   2 Phosphatidylglycerol (12-methyltridecanoyl, iso-C14) ⇌ cardiolipin (12-methyl-tridecanoyl, iso-C14) + Glycerol  (cytoplasm)
   Genes: OO9_RS04965
   MetaNetX MNXR80558

24. isopentadecanoyl-cardiolipin synthase, EC 2.7.8.-
   2 Phosphatidylglycerol (13-methyltetradecanoyl, iso-C15) ⇌ cardiolipin (13-methyl-tetradecanoyl, iso-C15) + Glycerol  (cytoplasm)
   Genes: OO9_RS04965
   MetaNetX MNXR80559

25. isohexadecanoyl-cardiolipin synthase, EC 2.7.8.-
   2 Phosphatidylglycerol (14-methylpentadecanoyl, iso-C16) ⇌ cardiolipin (14-methyl-pentadecanoyl, iso-C16) + Glycerol  (cytoplasm)
   Genes: OO9_RS04965
   MetaNetX MNXR80561

26. isoheptadecanoyl-cardiolipin synthase, EC 2.7.8.-
   2 Phosphatidylglycerol (15-methyl-hexadecanoyl, iso-C17) ⇌ cardiolipin (15-methyl-hexadecanoyl, iso-C17) + Glycerol  (cytoplasm)
   Genes: OO9_RS04965
   MetaNetX MNXR80556

27. Glycerol Kinase, EC 2.7.1.30
   ATP + Glycerol → ADP + Glycerol 3-phosphate + H+  (cytoplasm)
   Genes: WP_006663187.1 or OO9_RS16755 or OO9_RS00635 or WP_006661080.1
   Rhea 21647; KEGG R00847; MetaNetX MNXR100348

28. glycerol-3-phosphate acyltransferase (C12:0), EC 2.3.1.15
   Dodecanoyl-ACP (n-C12:0ACP) + Glycerol 3-phosphate → 1-acyl-sn-glycerol 3-phosphate(2-) + acyl carrier protein  (cytoplasm)
   Genes: OO9_RS18210 or plsY or (OO9_RS14785 and OO9_RS03360)
   MetaNetX MNXR55513

29. 1-tetradecanoyl-sn-glycerol 3-phosphate O-acyltransferase (n-C12:0), EC 2.3.1.51
   1-acyl-sn-glycerol 3-phosphate(2-) + Dodecanoyl-ACP (n-C12:0ACP) → acyl carrier protein + 1,2-didodecanoyl-sn-glycerol 3-phosphate  (cytoplasm)
   Genes: CO695_RS08090 or OO9_RS14875 or OO9_RS16810 or CO695_RS05095
   MetaNetX MNXR68311

30. CDP-diacylglycerol synthetase (n-C12:0), EC 2.7.7.41
   CTP + H+ + 1,2-didodecanoyl-sn-glycerol 3-phosphate → CDP-1,2-didodecanoylglycerol + Diphosphate  (cytoplasm)
   Genes: OO9_RS16805 or sulA or WP_006663195.1 or WP_036973001.1 or OO9_RS15180
   MetaNetX MNXR68647

31. CDP-Diacylglycerol pyrophostatase (n-C12:0), EC 3.6.1.26
   CDP-1,2-didodecanoylglycerol + H2O → CMP + 2 H+ + 1,2-didodecanoyl-sn-glycerol 3-phosphate  (cytoplasm)
   Genes: OO9_RS10520
   MetaNetX MNXR68488

32. Phosphatidylglycerol synthase (n-C12:0), EC 2.7.8.5
   CDP-1,2-didodecanoylglycerol + Glycerol 3-phosphate → CMP + H+ + Phosphatidylglycerophosphate (didodecanoyl, n-C12:0)  (cytoplasm)
   Genes: OO9_RS06200 or pgsA or OO9_RS07335
   MetaNetX MNXR69692

33. phosphatidylglycerol phosphate phosphatase (n-C14:0), EC 3.1.3.27
   H2O + Phosphatidylglycerophosphate (didodecanoyl, n-C12:0) → Phosphatidylglycerol (didodecanoyl, n-C12:0) + phosphate  (cytoplasm)
   Genes: OO9_RS13305 or WP_071524959.1 or OO9_RS05110
   MetaNetX MNXR69680

34. Phosphatidylserine syntase (n-C12:0), EC 2.7.8.8
   CDP-1,2-didodecanoylglycerol + L-serine → CMP + H+ + phosphatidylserine (didodecanoyl, n-C12:0)  (cytoplasm)
   Genes: OO9_RS10080
   MetaNetX MNXR69812

35. Phosphatidylserine decarboxylase (n-C12:0), EC 4.1.1.65
   H+ + phosphatidylserine (didodecanoyl, n-C12:0) → CO2 + phosphatidylethanolamine (didodecanoyl, n-C12:0)  (cytoplasm)
   Genes: WP_006662380.1 or OO9_RS10405
   MetaNetX MNXR84034

36. Lysophospholipase L1 (2-acylglycerophosphotidate, n-C12:0), EC 3.1.1.5
   1-acyl-sn-glycerol 3-phosphate(2-) + H2O → laurate + Glycerol 3-phosphate + H+  (cytoplasm)
   Genes: WP_006662377.1 or OO9_RS10380
   MetaNetX MNXR3269

37. glycerol-3-phosphate acyltransferase (C14:0), EC 2.3.1.15
   Glycerol 3-phosphate + Myristoyl-ACP (n-C14:0ACP) → 1-tetradecanoyl-sn-glycerol 3-phosphate + acyl carrier protein  (cytoplasm)
   Genes: plsY or OO9_RS18210 or (OO9_RS03360 and OO9_RS14785)
   MetaNetX MNXR69065

38. 1-tetradecanoyl-sn-glycerol 3-phosphate O-acyltransferase (n-C14:0), EC 2.3.1.51
   1-tetradecanoyl-sn-glycerol 3-phosphate + Myristoyl-ACP (n-C14:0ACP) → acyl carrier protein + 1,2-ditetradecanoyl-sn-glycerol 3-phosphate  (cytoplasm)
   Genes: CO695_RS05095 or CO695_RS08090 or OO9_RS14875 or OO9_RS16810
   MetaNetX MNXR81582

39. Lysophospholipase L1 (2-acylglycerophosphotidate, n-C14:0), EC 3.1.1.5
   1-tetradecanoyl-sn-glycerol 3-phosphate + H2O → Glycerol 3-phosphate + H+ + tetradecanoate (n-C14:0)  (cytoplasm)
   Genes: OO9_RS10380 or WP_006662377.1
   MetaNetX MNXR3270

40. glycerol-3-phosphate acyltransferase (C14:1), EC 2.3.1.15
   Glycerol 3-phosphate + cis-tetradec-7-enoyl-[acyl-carrier protein] (n-C14:1) → 1-tetradec-7-enoyl-sn-glycerol 3-phosphate + acyl carrier protein  (cytoplasm)
   Genes: OO9_RS18210 or plsY or (OO9_RS03360 and OO9_RS14785)
   MetaNetX MNXR69066

41. 1-tetradec-7-enoyl-sn-glycerol 3-phosphate O-acyltransferase (n-C14:1), EC 2.3.1.51
   1-tetradec-7-enoyl-sn-glycerol 3-phosphate + cis-tetradec-7-enoyl-[acyl-carrier protein] (n-C14:1) → acyl carrier protein + 1,2-ditetradec-7-enoyl-sn-glycerol 3-phosphate  (cytoplasm)
   Genes: OO9_RS16810 or OO9_RS14875 or CO695_RS08090 or CO695_RS05095
   MetaNetX MNXR68313

42. CDP-diacylglycerol synthetase (n-C14:1), EC 2.7.7.41
   CTP + H+ + 1,2-ditetradec-7-enoyl-sn-glycerol 3-phosphate → CDP-1,2-ditetradec-7-enoylglycerol + Diphosphate  (cytoplasm)
   Genes: WP_006663195.1 or sulA or OO9_RS16805 or OO9_RS15180 or WP_036973001.1
   MetaNetX MNXR68649

43. CDP-Diacylglycerol pyrophostatase (n-C14:1), EC 3.6.1.26
   CDP-1,2-ditetradec-7-enoylglycerol + H2O → CMP + 2 H+ + 1,2-ditetradec-7-enoyl-sn-glycerol 3-phosphate  (cytoplasm)
   Genes: OO9_RS10520
   MetaNetX MNXR68490

44. Phosphatidylglycerol synthase (n-C14:1), EC 2.7.8.5
   CDP-1,2-ditetradec-7-enoylglycerol + Glycerol 3-phosphate → CMP + H+ + Phosphatidylglycerophosphate (ditetradec-7-enoyl, n-C14:1)  (cytoplasm)
   Genes: pgsA or OO9_RS07335 or OO9_RS06200
   MetaNetX MNXR69694

45. phosphatidylglycerol phosphate phosphatase (n-C14:1), EC 3.1.3.27
   H2O + Phosphatidylglycerophosphate (ditetradec-7-enoyl, n-C14:1) → Phosphatidylglycerol (ditetradec-7-enoyl, n-C14:1) + phosphate  (cytoplasm)
   Genes: WP_071524959.1 or OO9_RS13305 or OO9_RS05110
   MetaNetX MNXR94244

46. Phosphatidylserine syntase (n-C14:1), EC 2.7.8.8
   CDP-1,2-ditetradec-7-enoylglycerol + L-serine → CMP + H+ + phosphatidylserine (ditetradec-7-enoyl, n-C14:1)  (cytoplasm)
   Genes: OO9_RS10080
   MetaNetX MNXR69814

47. Phosphatidylserine decarboxylase (n-C14:1), EC 4.1.1.65
   H+ + phosphatidylserine (ditetradec-7-enoyl, n-C14:1) → CO2 + phosphatidylethanolamine (ditetradec-7-enoyl, n-C14:1)  (cytoplasm)
   Genes: OO9_RS10405 or WP_006662380.1
   MetaNetX MNXR94266

48. Lysophospholipase L1 (2-acylglycerophosphotidate, n-C14:1), EC 3.1.1.5
   1-tetradec-7-enoyl-sn-glycerol 3-phosphate + H2O → Glycerol 3-phosphate + H+ + tetradecenoate (n-C14:1)  (cytoplasm)
   Genes: WP_006662377.1 or OO9_RS10380
   MetaNetX MNXR69333

49. glycerol-3-phosphate acyltransferase (C16:0), EC 2.3.1.15
   Glycerol 3-phosphate + Palmitoyl-ACP (n-C16:0ACP) → 1-hexadecanoyl-sn-glycerol 3-phosphate + acyl carrier protein  (cytoplasm)
   Genes: OO9_RS18210 or plsY or (OO9_RS03360 and OO9_RS14785)
   MetaNetX MNXR69067

50. palmitoyl-1-acylglycerol-3-phosphate O-acyltransferase, EC 2.3.1.51
   1-hexadecanoyl-sn-glycerol 3-phosphate + Palmitoyl-CoA (n-C16:0CoA) → CoA + 1,2-dihexadecanoyl-sn-glycerol 3-phosphate  (cytoplasm)
   Genes: CO695_RS08090 or OO9_RS14875 or OO9_RS16810 or CO695_RS05095
   MetaNetX MNXR94332

51. CDP-diacylglycerol synthetase (n-C16:0), EC 2.7.7.41
   CTP + H+ + 1,2-dihexadecanoyl-sn-glycerol 3-phosphate → CDP-1,2-dihexadecanoylglycerol + Diphosphate  (cytoplasm)
   Genes: WP_036973001.1 or OO9_RS15180 or sulA or WP_006663195.1 or OO9_RS16805
   MetaNetX MNXR82153

52. CDP-Diacylglycerol pyrophostatase (n-C16:0), EC 3.6.1.26
   CDP-1,2-dihexadecanoylglycerol + H2O → CMP + 2 H+ + 1,2-dihexadecanoyl-sn-glycerol 3-phosphate  (cytoplasm)
   Genes: OO9_RS10520
   MetaNetX MNXR81885

53. Phosphatidylglycerol synthase (n-C16:0), EC 2.7.8.5
   CDP-1,2-dihexadecanoylglycerol + Glycerol 3-phosphate → CMP + H+ + Phosphatidylglycerophosphate (dihexadecanoyl, n-C16:0)  (cytoplasm)
   Genes: OO9_RS06200 or pgsA or OO9_RS07335
   MetaNetX MNXR69695

54. phosphatidylglycerol phosphate phosphatase (n-C16:0), EC 3.1.3.27
   H2O + Phosphatidylglycerophosphate (dihexadecanoyl, n-C16:0) → Phosphatidylglycerol (dihexadecanoyl, n-C16:0) + phosphate  (cytoplasm)
   Genes: WP_071524959.1 or OO9_RS13305 or OO9_RS05110
   MetaNetX MNXR69683

55. Phosphatidylserine syntase (n-C16:0), EC 2.7.8.8
   CDP-1,2-dihexadecanoylglycerol + L-serine → CMP + H+ + phosphatidylserine (dihexadecanoyl, n-C16:0)  (cytoplasm)
   Genes: OO9_RS10080
   MetaNetX MNXR69815

56. Phosphatidylserine decarboxylase (n-C16:0), EC 4.1.1.65
   H+ + phosphatidylserine (dihexadecanoyl, n-C16:0) → CO2 + phosphatidylethanolamine (dihexadecanoyl, n-C16:0)  (cytoplasm)
   Genes: WP_006662380.1 or OO9_RS10405
   MetaNetX MNXR69804

57. 1-hexadecanoyl-sn-glycerol 3-phosphate O-acyltransferase (n-C16:0), EC 2.3.1.51
   1-hexadecanoyl-sn-glycerol 3-phosphate + Palmitoyl-ACP (n-C16:0ACP) → acyl carrier protein + 1,2-dihexadecanoyl-sn-glycerol 3-phosphate  (cytoplasm)
   Genes: OO9_RS14875 or CO695_RS08090 or OO9_RS16810 or CO695_RS05095
   MetaNetX MNXR81583

58. Lysophospholipase L1 (2-acylglycerophosphotidate, n-C16:0), EC 3.1.1.5
   1-hexadecanoyl-sn-glycerol 3-phosphate + H2O → Glycerol 3-phosphate + H+ + Hexadecanoate (n-C16:0)  (cytoplasm)
   Genes: WP_006662377.1 or OO9_RS10380
   MetaNetX MNXR69334

59. glycerol-3-phosphate acyltransferase (C16:1), EC 2.3.1.15
   Glycerol 3-phosphate + cis-hexadec-9-enoyl-[acyl-carrier protein] (n-C16:1) → 1-hexadec-9-enoyl-sn-glycerol 3-phosphate + acyl carrier protein  (cytoplasm)
   Genes: OO9_RS18210 or plsY or (OO9_RS03360 and OO9_RS14785)
   MetaNetX MNXR82925

60. 1-hexadec-7-enoyl-sn-glycerol 3-phosphate O-acyltransferase (n-C16:1), EC 2.3.1.51
   1-hexadec-9-enoyl-sn-glycerol 3-phosphate + cis-hexadec-9-enoyl-[acyl-carrier protein] (n-C16:1) → acyl carrier protein + 1,2-dihexadec-9-enoyl-sn-glycerol 3-phosphate  (cytoplasm)
   Genes: OO9_RS14875 or CO695_RS08090 or OO9_RS16810 or CO695_RS05095
   MetaNetX MNXR81585

61. CDP-diacylglycerol synthetase (n-C16:1), EC 2.7.7.41
   CTP + H+ + 1,2-dihexadec-9-enoyl-sn-glycerol 3-phosphate → CDP-1,2-dihexadec-9-enoylglycerol + Diphosphate  (cytoplasm)
   Genes: OO9_RS16805 or sulA or WP_006663195.1 or WP_036973001.1 or OO9_RS15180
   MetaNetX MNXR68652

62. CDP-Diacylglycerol pyrophostatase (n-C16:1), EC 3.6.1.26
   CDP-1,2-dihexadec-9-enoylglycerol + H2O → CMP + 2 H+ + 1,2-dihexadec-9-enoyl-sn-glycerol 3-phosphate  (cytoplasm)
   Genes: OO9_RS10520
   MetaNetX MNXR68493

63. Phosphatidylglycerol synthase (n-C16:1), EC 2.7.8.5
   CDP-1,2-dihexadec-9-enoylglycerol + Glycerol 3-phosphate → CMP + H+ + Phosphatidylglycerophosphate (dihexadec-9-enoyl, n-C16:1)  (cytoplasm)
   Genes: OO9_RS07335 or pgsA or OO9_RS06200
   MetaNetX MNXR69697

64. phosphatidylglycerol phosphate phosphatase (n-C16:1), EC 3.1.3.27
   H2O + Phosphatidylglycerophosphate (dihexadec-9-enoyl, n-C16:1) → Phosphatidylglycerol (dihexadec-9-enoyl, n-C16:1) + phosphate  (cytoplasm)
   Genes: OO9_RS13305 or WP_071524959.1 or OO9_RS05110
   MetaNetX MNXR69685

65. Phosphatidylserine syntase (n-C16:1), EC 2.7.8.8
   CDP-1,2-dihexadec-9-enoylglycerol + L-serine → CMP + H+ + phosphatidylserine (dihexadec-9-enoyl, n-C16:1)  (cytoplasm)
   Genes: OO9_RS10080
   MetaNetX MNXR69816

66. Phosphatidylserine decarboxylase (n-C16:1), EC 4.1.1.65
   H+ + phosphatidylserine (dihexadec-9-enoyl, n-C16:1) → CO2 + phosphatidylethanolamine (dihexadec-9enoyl, n-C16:1)  (cytoplasm)
   Genes: OO9_RS10405 or WP_006662380.1
   MetaNetX MNXR84036

67. Lysophospholipase L1 (2-acylglycerophosphotidate, n-C16:1), EC 3.1.1.5
   1-hexadec-9-enoyl-sn-glycerol 3-phosphate + H2O → Glycerol 3-phosphate + H+ + Hexadecenoate (n-C16:1)  (cytoplasm)
   Genes: OO9_RS10380 or WP_006662377.1
   MetaNetX MNXR80380

68. glycerol-3-phosphate acyltransferase (C18:0), EC 2.3.1.15
   Glycerol 3-phosphate + Octadecanoyl-ACP (n-C18:0ACP) → 1-octadecanoyl-sn-glycerol 3-phosphate + acyl carrier protein  (cytoplasm)
   Genes: OO9_RS18210 or plsY or (OO9_RS14785 and OO9_RS03360)
   MetaNetX MNXR82926

69. stearoyl-1-acylglycerol-3-phosphate O-acyltransferase, EC 2.3.1.51
   1-octadecanoyl-sn-glycerol 3-phosphate + Stearoyl-CoA (n-C18:0CoA) → CoA + 1,2-dioctadecanoyl-sn-glycerol 3-phosphate  (cytoplasm)
   Genes: CO695_RS05095 or OO9_RS16810 or OO9_RS14875 or CO695_RS08090
   MetaNetX MNXR94334

70. CDP-diacylglycerol synthetase (n-C18:0), EC 2.7.7.41
   CTP + H+ + 1,2-dioctadecanoyl-sn-glycerol 3-phosphate → CDP-1,2-dioctadecanoylglycerol + Diphosphate  (cytoplasm)
   Genes: OO9_RS15180 or WP_036973001.1 or OO9_RS16805 or WP_006663195.1 or sulA
   MetaNetX MNXR82154

71. CDP-Diacylglycerol pyrophostatase (n-C18:0), EC 3.6.1.26
   CDP-1,2-dioctadecanoylglycerol + H2O → CMP + 2 H+ + 1,2-dioctadecanoyl-sn-glycerol 3-phosphate  (cytoplasm)
   Genes: OO9_RS10520
   MetaNetX MNXR81886

72. Phosphatidylglycerol synthase (n-C18:0), EC 2.7.8.5
   CDP-1,2-dioctadecanoylglycerol + Glycerol 3-phosphate → CMP + H+ + Phosphatidylglycerophosphate (dioctadecanoyl, n-C18:0)  (cytoplasm)
   Genes: OO9_RS06200 or OO9_RS07335 or pgsA
   MetaNetX MNXR69698

73. phosphatidylglycerol phosphate phosphatase (n-C18:0), EC 3.1.3.27
   H2O + Phosphatidylglycerophosphate (dioctadecanoyl, n-C18:0) → Phosphatidylglycerol (dioctadecanoyl, n-C18:0) + phosphate  (cytoplasm)
   Genes: WP_071524959.1 or OO9_RS13305 or OO9_RS05110
   MetaNetX MNXR69686

74. Phosphatidylserine syntase (n-C18:0), EC 2.7.8.8
   CDP-1,2-dioctadecanoylglycerol + L-serine → CMP + H+ + phosphatidylserine (dioctadecanoyl, n-C18:0)  (cytoplasm)
   Genes: OO9_RS10080
   MetaNetX MNXR69817

75. Phosphatidylserine decarboxylase (n-C18:0), EC 4.1.1.65
   H+ + phosphatidylserine (dioctadecanoyl, n-C18:0) → CO2 + phosphatidylethanolamine (dioctadecanoyl, n-C18:0)  (cytoplasm)
   Genes: OO9_RS10405 or WP_006662380.1
   MetaNetX MNXR69806

76. 1-octadecanoyl-sn-glycerol 3-phosphate O-acyltransferase (n-C18:0), EC 2.3.1.51
   1-octadecanoyl-sn-glycerol 3-phosphate + Octadecanoyl-ACP (n-C18:0ACP) → acyl carrier protein + 1,2-dioctadecanoyl-sn-glycerol 3-phosphate  (cytoplasm)
   Genes: CO695_RS05095 or OO9_RS16810 or CO695_RS08090 or OO9_RS14875
   MetaNetX MNXR81586

77. Lysophospholipase L1 (2-acylglycerophosphotidate, n-C18:0), EC 3.1.1.5
   1-octadecanoyl-sn-glycerol 3-phosphate + H2O → Glycerol 3-phosphate + H+ + octadecanoate (n-C18:0)  (cytoplasm)
   Genes: WP_006662377.1 or OO9_RS10380
   MetaNetX MNXR69336

78. glycerol-3-phosphate acyltransferase (C18:1), EC 2.3.1.15
   Glycerol 3-phosphate + cis-octadec-11-enoyl-[acyl-carrier protein] (n-C18:1) → 1-octadec-11-enoyl-sn-glycerol 3-phosphate + acyl carrier protein  (cytoplasm)
   Genes: plsY or OO9_RS18210 or (OO9_RS03360 and OO9_RS14785)
   MetaNetX MNXR82928

79. 1-octadec-7-enoyl-sn-glycerol 3-phosphate O-acyltransferase (n-C18:1), EC 2.3.1.51
   1-octadec-11-enoyl-sn-glycerol 3-phosphate + cis-octadec-11-enoyl-[acyl-carrier protein] (n-C18:1) → acyl carrier protein + 1,2-dioctadec-11-enoyl-sn-glycerol 3-phosphate  (cytoplasm)
   Genes: CO695_RS05095 or CO695_RS08090 or OO9_RS14875 or OO9_RS16810
   MetaNetX MNXR81588

80. CDP-diacylglycerol synthetase (n-C18:1), EC 2.7.7.41
   CTP + H+ + 1,2-dioctadec-11-enoyl-sn-glycerol 3-phosphate → CDP-1,2-dioctadec-11-enoylglycerol + Diphosphate  (cytoplasm)
   Genes: OO9_RS16805 or WP_006663195.1 or sulA or OO9_RS15180 or WP_036973001.1
   MetaNetX MNXR68654

81. CDP-Diacylglycerol pyrophostatase (n-C18:1), EC 3.6.1.26
   CDP-1,2-dioctadec-11-enoylglycerol + H2O → CMP + 2 H+ + 1,2-dioctadec-11-enoyl-sn-glycerol 3-phosphate  (cytoplasm)
   Genes: OO9_RS10520
   MetaNetX MNXR68495

82. Phosphatidylglycerol synthase (n-C18:1), EC 2.7.8.5
   CDP-1,2-dioctadec-11-enoylglycerol + Glycerol 3-phosphate → CMP + H+ + Phosphatidylglycerophosphate (dioctadec-11-enoyl, n-C18:1)  (cytoplasm)
   Genes: pgsA or OO9_RS07335 or OO9_RS06200
   MetaNetX MNXR69699

83. phosphatidylglycerol phosphate phosphatase (n-C18:1), EC 3.1.3.27
   H2O + Phosphatidylglycerophosphate (dioctadec-11-enoyl, n-C18:1) → Phosphatidylglycerol (dioctadec-11-enoyl, n-C18:1) + phosphate  (cytoplasm)
   Genes: WP_071524959.1 or OO9_RS13305 or OO9_RS05110
   MetaNetX MNXR69687

84. Phosphatidylserine syntase (n-C18:1), EC 2.7.8.8
   CDP-1,2-dioctadec-11-enoylglycerol + L-serine → CMP + H+ + phosphatidylserine (dioctadec-11-enoyl, n-C18:1)  (cytoplasm)
   Genes: OO9_RS10080
   MetaNetX MNXR69818

85. Phosphatidylserine decarboxylase (n-C18:1), EC 4.1.1.65
   H+ + phosphatidylserine (dioctadec-11-enoyl, n-C18:1) → CO2 + phosphatidylethanolamine (dioctadec-11-enoyl, n-C18:1)  (cytoplasm)
   Genes: WP_006662380.1 or OO9_RS10405
   MetaNetX MNXR69807

86. Lysophospholipase L1 (2-acylglycerophosphotidate, n-C18:1), EC 3.1.1.5
   1-octadec-11-enoyl-sn-glycerol 3-phosphate + H2O → Glycerol 3-phosphate + H+ + octadecenoate (n-C18:1)  (cytoplasm)
   Genes: OO9_RS10380 or WP_006662377.1
   MetaNetX MNXR69337

87. anteisopentadecanoyl-glycerol-3-phosphate O-acyltransferase, EC 2.3.1.15
   fa4coa,Anteiso-C15:0 CoA Anteisopentadecanoyl-CoA + Glycerol 3-phosphate + H+ → 1-anteisopentadecanoyl-sn-glycerol 3-phosphate (12-methyl-tetradecanoyl, anteiso-C15) + CoA  (cytoplasm)
   Genes: plsY or OO9_RS18210 or (OO9_RS03360 and OO9_RS14785)
   MetaNetX MNXR28666

88. anteisopentadecanoyl-1-acylglycerol-3-phosphate O-acyltransferase, EC 2.3.1.51
   1-anteisopentadecanoyl-sn-glycerol 3-phosphate (12-methyl-tetradecanoyl, anteiso-C15) + fa4coa,Anteiso-C15:0 CoA Anteisopentadecanoyl-CoA → CoA + H+ + 1,2-dianteisopentadecanoyl-sn-glycerol 3-phosphate (12-methyl-tetradecanoyl, anteiso-C15)  (cytoplasm)
   Genes: OO9_RS16810 or OO9_RS14875 or CO695_RS08090 or CO695_RS05095
   MetaNetX MNXR28675

89. anteisopentadecanoyl-phosphatidate cytidylyltransferase, EC 2.7.7.41
   CTP + H+ + 1,2-dianteisopentadecanoyl-sn-glycerol 3-phosphate (12-methyl-tetradecanoyl, anteiso-C15) → CDP-1,2-dianteisopentadecanoylglycerol (12-methyl-tetradecanoyl, anteiso-C15) + Diphosphate  (cytoplasm)
   Genes: OO9_RS15180 or WP_036973001.1 or OO9_RS16805 or WP_006663195.1 or sulA
   MetaNetX MNXR80505

90. anteisopentadecanoyl-CDPdiacylglycerolsn-glycerol-3-phosphate 3-phosphatidyltransferase, EC 2.7.8.5
   CDP-1,2-dianteisopentadecanoylglycerol (12-methyl-tetradecanoyl, anteiso-C15) + Glycerol 3-phosphate → CMP + H+ + Phosphatidylglycerophosphate (12-methyl-tetradecanoyl, anteiso-C15)  (cytoplasm)
   Genes: OO9_RS06200 or OO9_RS07335 or pgsA
   MetaNetX MNXR28720

91. anteisopentadecanoyl-Phosphatidylglycerophosphate phosphohydrolase, EC 3.1.3.27
   H2O + Phosphatidylglycerophosphate (12-methyl-tetradecanoyl, anteiso-C15) → Phosphatidylglycerol (12-methyl-tetradecanoyl, anteiso-C15) + phosphate  (cytoplasm)
   Genes: WP_071524959.1 or OO9_RS13305 or OO9_RS05110
   MetaNetX MNXR28726

92. anteisopentadecanoyl-CDPdiacylglycerol-serine O-phosphatidyltransferase, EC 2.7.8.8
   CDP-1,2-dianteisopentadecanoylglycerol (12-methyl-tetradecanoyl, anteiso-C15) + L-serine → CMP + H+ + Phosphatidylserine (12-methyl-tetradecanoyl, anteiso-C15)  (cytoplasm)
   Genes: OO9_RS10080
   MetaNetX MNXR28687

93. anteisopentadecanoyl-phosphatidylserine decarboxylase, EC 4.1.1.65
   H+ + Phosphatidylserine (12-methyl-tetradecanoyl, anteiso-C15) → CO2 + Phosphatidylethanolamine (12-methyl-tetradecanoyl, anteiso-C15)  (cytoplasm)
   Genes: WP_006662380.1 or OO9_RS10405
   MetaNetX MNXR28693

94. anteisoheptadecanoyl-glycerol-3-phosphate O-acyltransferase, EC 2.3.1.15
   fa12coa,Anteiso-C17:0 CoA Anteisoheptadecanoyl-CoA + Glycerol 3-phosphate → 1-anteisoheptadecanoyl-sn-glycerol 3-phosphate (14-methyl-hexadecanoyl, anteiso-C17) + CoA  (cytoplasm)
   Genes: OO9_RS18210 or plsY or (OO9_RS14785 and OO9_RS03360)
   MetaNetX MNXR28663

95. anteisoheptadecanoyl-1-acylglycerol-3-phosphate O-acyltransferase, EC 2.3.1.51
   1-anteisoheptadecanoyl-sn-glycerol 3-phosphate (14-methyl-hexadecanoyl, anteiso-C17) + fa12coa,Anteiso-C17:0 CoA Anteisoheptadecanoyl-CoA → CoA + 1,2-dianteisoheptadecanoyl-sn-glycerol 3-phosphate (14-methyl-hexadecanoyl, anteiso-C17)  (cytoplasm)
   Genes: CO695_RS05095 or OO9_RS16810 or CO695_RS08090 or OO9_RS14875
   MetaNetX MNXR28671

96. anteisoheptadecanoyl-phosphatidate cytidylyltransferase, EC 2.7.7.41
   CTP + H+ + 1,2-dianteisoheptadecanoyl-sn-glycerol 3-phosphate (14-methyl-hexadecanoyl, anteiso-C17) → CDP-1,2-dianteisoheptadecanoylglycerol (14-methyl-hexadecanoyl, anteiso-C17) + Diphosphate  (cytoplasm)
   Genes: OO9_RS16805 or WP_006663195.1 or sulA or OO9_RS15180 or WP_036973001.1
   MetaNetX MNXR80502

97. anteisoheptadecanoyl-CDPdiacylglycerolsn-glycerol-3-phosphate 3-phosphatidyltransferase, EC 2.7.8.5
   CDP-1,2-dianteisoheptadecanoylglycerol (14-methyl-hexadecanoyl, anteiso-C17) + Glycerol 3-phosphate → CMP + H+ + Phosphatidylglycerophosphate (14-methyl-hexadecanoyl, anteiso-C17)  (cytoplasm)
   Genes: OO9_RS06200 or OO9_RS07335 or pgsA
   MetaNetX MNXR28717

98. anteisoheptadecanoyl-Phosphatidylglycerophosphate phosphohydrolase, EC 3.1.3.27
   H2O + Phosphatidylglycerophosphate (14-methyl-hexadecanoyl, anteiso-C17) → Phosphatidylglycerol (14-methyl-hexadecanoyl, anteiso-C17) + phosphate  (cytoplasm)
   Genes: OO9_RS13305 or WP_071524959.1 or OO9_RS05110
   MetaNetX MNXR28723

99. anteisoheptadecanoyl-CDPdiacylglycerol-serine O-phosphatidyltransferase, EC 2.7.8.8
   CDP-1,2-dianteisoheptadecanoylglycerol (14-methyl-hexadecanoyl, anteiso-C17) + L-serine → CMP + H+ + Phosphatidylserine (14-methyl-hexadecanoyl, anteiso-C17)  (cytoplasm)
   Genes: OO9_RS10080
   MetaNetX MNXR28684

100. anteisoheptadecanoyl-phosphatidylserine decarboxylase, EC 4.1.1.65
   H+ + Phosphatidylserine (14-methyl-hexadecanoyl, anteiso-C17) → CO2 + Phosphatidylethanolamine (14-methyl-hexadecanoyl, anteiso-C17)  (cytoplasm)
   Genes: WP_006662380.1 or OO9_RS10405
   MetaNetX MNXR28690

101. isotetradecanoyl-glycerol-3-phosphate O-acyltransferase, EC 2.3.1.15
   Glycerol 3-phosphate + H+ + fa1coa,Iso-C14:0 CoA Isotetradecanoyl-CoA → 1-isotetradecanoyl-sn-glycerol 3-phosphate (12-methyl-tridecanoyl, iso-C14) + CoA  (cytoplasm)
   Genes: OO9_RS18210 or plsY or (OO9_RS03360 and OO9_RS14785)
   MetaNetX MNXR28664